GABA shunt II

Organism: Calotropis gigantea
Source: CgiganteaCyc enzyme list, placed on PMN pathways by enzyme name (computationally predicted pathway/genome database)
The source copy stores no step order; order and directions below are inferred from shared metabolites.

Steps:
1. L-glutamate + H+ => 4-aminobutanoate + CO2 (EC 4.1.1.15; GLUTDECARBOX-RXN)
   enzyme: glutamate decarboxylase A, encoded by CAL_G009696, CAL_G017170, CAL_G007408, CAL_G007409, CAL_G015843, CAL_G015842
[4-aminobutanoate degradation I]
2. 4-aminobutanoate + 2-oxoglutarate => succinate semialdehyde + L-glutamate (EC 2.6.1.19; GABATRANSAM-RXN)
   enzyme: 4-aminobutyrate aminotransferase, encoded by CAL_G010899
3. succinate semialdehyde + H2O + NAD+ => succinate + NADH + 2 H+ (EC 1.2.1.24; SUCCINATE-SEMIALDEHYDE-DEHYDROGENASE-RXN)
   enzyme: succinate semialdehyde dehydrogenase (NAD+), encoded by CAL_G006130
4. 2 L-glutamate + 2 oxidized ferredoxin [iron-sulfur] cluster <=> 2-oxoglutarate + L-glutamine + 2 reduced ferredoxin [iron-sulfur] cluster + 2 H+ (EC 1.4.7.1; GLUTAMATE-SYNTHASE-FERREDOXIN-RXN)
   enzyme: glutamate dehydrogenase (ferredoxin), encoded by CAL_G000414

Genes (9): CAL_G009696, CAL_G017170, CAL_G007408, CAL_G007409, CAL_G015843, CAL_G015842, CAL_G010899, CAL_G006130, CAL_G000414

Identifier: PWY-8346
Pathway class: 4-Aminobutanoate Degradation; L-glutamate Degradation
Sub-pathways: 4-aminobutanoate degradation I
Expected taxonomic range: Viridiplantae; Cyanobacteriota
